One subsystem of AGORA2 Enterococcus faecalis ERR2221203, a genome-scale metabolic model of Enterococcus faecalis ERR2221203, version 2.01: 4 reactions and 5 genes.

reaction | equation | compartment | EC | gene rule | PMID
Dimethylallyltranstransferase | Dimethylallyl diphosphate + Isopentenyl diphosphate → Geranyl diphosphate + Diphosphate | cytosol | 2.5.1.1 | ERR2221203.contigs.RAST.CDS.567 and unknown genes | -
Geranyltranstransferase | Geranyl diphosphate + Isopentenyl diphosphate → Farnesyl diphosphate + Diphosphate | cytosol | 2.5.1.10 | unknown genes and ERR2221203.contigs.RAST.CDS.567 and unknown gene | -
Farnesyltranstransferase | Farnesyl diphosphate + Isopentenyl diphosphate → 2-trans,6-trans,10-trans-geranylgeranyl diphosphate(3-) + Diphosphate | cytosol | 2.5.1.29 | (ERR2221203.contigs.RAST.CDS.1777 or ERR2221203.contigs.RAST.CDS.1673) or ERR2221203.contigs.RAST.CDS.1674 | -
Farnesyltranstransferase (Trans, Trans, Cis-Geranylgeranyl Diphosphate-Generating) | Farnesyl diphosphate + Isopentenyl diphosphate → Diphosphate + trans,trans,cis-Geranylgeranyl diphosphate | cytosol | 2.5.1.- | ERR2221203.contigs.RAST.CDS.1385 | -

Subsystem: Cholesterol metabolism